Alanine and Aspartate Metabolism in Mycobacterium minnesotense DSM 45633
Subsystem of EMBL GEMs Mycobacterium minnesotense DSM 45633, a genome-scale metabolic model of Mycobacterium minnesotense DSM 45633. It holds 7 reactions and 9 genes.
The model file names no subsystems; reactions are grouped by the subsystem or pathway that their identifiers have in BiGG, VMH, KEGG or MetaCyc, so a group may be only a fragment of its pathway.

- L-Alanine <=> D-Alanine in the cytosol. Alanine racemase (EC 5.1.1.1), encoded by WP_083026715.1.
- D-Alanine + Flavin adenine dinucleotide oxidized + H2O => Flavin adenine dinucleotide reduced + Ammonium + Pyruvate in the cytosol. D-Amino acid dehydrogenase (EC 1.4.99.1), encoded by WP_083024601.1.
- 2-Oxoglutarate + L-Alanine <=> L-Glutamate + Pyruvate in the cytosol. L-alanine transaminase (EC 2.6.1.2), encoded by WP_083027155.1.
- 2-Oxoglutarate + L-Aspartate <=> L-Glutamate + Oxaloacetate in the cytosol. Aspartate transaminase (EC 2.6.1.1), encoded by WP_083022545.1 or WP_083023773.1 or WP_083027503.1.
- L-Asparagine + H2O => L-Aspartate + Ammonium in the cytosol. L-asparaginase (EC 3.5.1.38), encoded by WP_083023375.1.
- L-Aspartate + ATP + L-Glutamine + H2O => AMP + L-Asparagine + L-Glutamate + H+ + Diphosphate in the cytosol. Asparagine synthase (glutamine-hydrolysing) (EC 6.3.5.4), encoded by WP_083028011.1.
- L-Aspartate + H2O + O2 => Hydrogen peroxide + Ammonium + Oxaloacetate in the cytosol. L-aspartate oxidase (EC 1.4.3.2), encoded by WP_083023321.1.

Genes: WP_083026715.1, WP_083027155.1, WP_083023375.1, WP_083028011.1, WP_083023321.1, WP_083022545.1, WP_083023773.1, WP_083027503.1, WP_083024601.1